# Fructose and mannose metabolism - Pseudomonas defluvii
KEGG pathway pdeu00051
Organism: Pseudomonas defluvii (Prokaryotes > Bacteria > other Gammaproteobacteria > Pseudomonas)
Genes are placed on KEGG's reference pathway by orthology. The organism may not use every step.
Only part of this genome's gene assignments is listed here.
Class: Metabolism > Carbohydrate metabolism

Reactions
- D-Fructose 1,6-bisphosphate <=> D-Glyceraldehyde 3-phosphate. D-Fructose 1,6-bisphosphate <=> Glycerone phosphate + D-Glyceraldehyde 3-phosphate (R01068, EC 4.1.2.13). Catalysed by fructose-bisphosphate aldolase, class II: fba (QEP73_07435).
- D-Glyceraldehyde 3-phosphate <=> Glycerone phosphate (R01015, EC 5.3.1.1). Catalysed by triosephosphate isomerase (TIM): tpiA (QEP73_01425).
- D-Fructose 1-phosphate <=> Glycerone phosphate + D-Glyceraldehyde (R02568, EC 4.1.2.13). Catalysed by fructose-bisphosphate aldolase, class II: fba.
- D-Fructose 1-phosphate => D-Fructose 1,6-bisphosphate. ATP + D-Fructose 1-phosphate <=> ADP + D-Fructose 1,6-bisphosphate (R13203, EC 2.7.1.56). Catalysed by 1-phosphofructokinase: pfkB (QEP73_09165).
- GDP-D-mannuronate => (beta-D-Mannuronate)n. GDP-D-mannuronate + (beta-D-Mannuronate)n <=> (beta-D-Mannuronate)n + GDP (R08692, EC 2.4.1.33). Catalysed by mannuronan synthase: QEP73_14590.
